One subsystem of EMBL GEMs Comamonas composti DSM 21721, a genome-scale metabolic model of Comamonas composti DSM 21721: 40 reactions and 26 genes.
The model file names no subsystems; reactions are grouped by the subsystem or pathway that their identifiers have in BiGG, VMH, KEGG or MetaCyc, so a group may be only a fragment of its pathway.

reaction | equation | compartment | EC | gene rule | PMID
4 aminobutyrate reversible transport in via proton symport | 4-Aminobutanoate [extracellular space] + H+ [extracellular space] <-> 4-Aminobutanoate [cytosol] + H+ [cytosol] | several | - | WP_027013888.1 | -
Acetoacetate transport via proton symport | Acetoacetate [extracellular space] + H+ [extracellular space] <-> Acetoacetate [cytosol] + H+ [cytosol] | several | - | WP_027014044.1 | -
Acetaldehyde reversible transport | Acetaldehyde [extracellular space] <-> Acetaldehyde [cytosol] | several | - | none (spontaneous) | -
L alanine reversible transport via proton symport | L-Alanine [extracellular space] + H+ [extracellular space] <-> L-Alanine [cytosol] + H+ [cytosol] | several | - | WP_027017009.1 | -
D arabinose reversible transport | D Arabinose [extracellular space] <-> D Arabinose [cytosol] | several | - | - | -
L arganine reversible transport via proton symport | L-Arginine [extracellular space] + H+ [extracellular space] -> L-Arginine [cytosol] + H+ [cytosol] | several | - | WP_027016483.1 | -
ARGtiDF | L-Arginine [extracellular space] <-> L-Arginine [cytosol] | several | - | WP_027016483.1 | -
Aspartate transport via proton symport (2 H) | L-Aspartate [extracellular space] + 2 H+ [extracellular space] -> L-Aspartate [cytosol] + 2 H+ [cytosol] | several | - | WP_027013732.1 | -
Butyrate transport via proton symport, reversible | Butyrate (n-C4:0) [extracellular space] + H+ [extracellular space] <-> Butyrate (n-C4:0) [cytosol] + H+ [cytosol] | several | - | WP_027014044.1 | -
Benzoate transport (diffusion) | Benzoate [extracellular space] <-> Benzoate [cytosol] | several | - | none (spontaneous) | -
Lysine/Cadaverine antiporter | 1,5-Diaminopentane [cytosol] + H+ [extracellular space] + L-Lysine [extracellular space] -> H+ [cytosol] + L-Lysine [cytosol] + 1,5-Diaminopentane [extracellular space] | several | - | - | -
LYStiDF | L-Lysine [extracellular space] <-> L-Lysine [cytosol] | several | - | WP_027016483.1 | -
Choline transport via proton symport | Choline [extracellular space] + H+ [extracellular space] <-> Choline [cytosol] + H+ [cytosol] | several | - | WP_051303367.1 | -
CO2 transporter via diffusion | CO2 [extracellular space] <-> CO2 [cytosol] | several | - | none (spontaneous) | -
Ethanolamine transport via diffusion  extracellular | Ethanolamine [extracellular space] <-> Ethanolamine [cytosol] | several | - | - | -
Fumarate transport via proton symport (2 H) | Fumarate [extracellular space] + 2 H+ [extracellular space] -> Fumarate [cytosol] + 2 H+ [cytosol] | several | - | WP_027013732.1 | -
Glycine reversible transport via proton symport | Glycine [extracellular space] + H+ [extracellular space] <-> Glycine [cytosol] + H+ [cytosol] | several | - | WP_027017009.1 | -
Guanine transport | Guanine [extracellular space] <-> Guanine [cytosol] | several | - | - | -
H2O transport via diffusion | H2O [extracellular space] <-> H2O [cytosol] | several | - | WP_027016508.1 (can also be spontaneous) | -
H2St | Hydrogen sulfide [extracellular space] <-> Hydrogen sulfide [cytosol] | several | - | none (spontaneous) | -
Potassium reversible transport  via proton symport | H+ [extracellular space] + Potassium [extracellular space] -> H+ [cytosol] + Potassium [cytosol] | several | - | WP_027016536.1 or WP_051303258.1 | -
Lactose transport via proton symport | H+ [extracellular space] + Lactose [extracellular space] <-> H+ [cytosol] + Lactose [cytosol] | several | - | - | -
L lysine reversible transport via proton symport | H+ [extracellular space] + L-Lysine [extracellular space] -> H+ [cytosol] + L-Lysine [cytosol] | several | - | WP_027014980.1 | -
Malate transport via proton symport (2 H) | 2 H+ [extracellular space] + L-Malate [extracellular space] -> 2 H+ [cytosol] + L-Malate [cytosol] | several | - | WP_027013732.1 | -
Alpha ketoglutaratemalate transporter | 2-Oxoglutarate [cytosol] + L-Malate [extracellular space] <-> L-Malate [cytosol] + 2-Oxoglutarate [extracellular space] | several | - | WP_027013832.1 | -
2 oxoglutarate reversible transport via symport | 2-Oxoglutarate [extracellular space] + H+ [extracellular space] <-> 2-Oxoglutarate [cytosol] + H+ [cytosol] | several | - | WP_027013832.1 | -
Sodium proton antiporter  HNA is 11 | Sodium [cytosol] + H+ [extracellular space] -> H+ [cytosol] + Sodium [extracellular space] | several | - | WP_027014213.1 or WP_027015903.1 or WP_027015905.1 or WP_027015906.1 or WP_027015907.1 or WP_027015908.1 | -
Ammonia reversible transport | Ammonium [extracellular space] <-> Ammonium [cytosol] | several | - | WP_084455039.1 (can also be spontaneous) | -
NO transport (diffusion) | Nitric oxide [extracellular space] <-> Nitric oxide [cytosol] | several | - | - | -
O2 transport  diffusion | O2 [extracellular space] <-> O2 [cytosol] | several | - | none (spontaneous) | -
Ornithine transport via diffusion | Ornithine [extracellular space] <-> Ornithine [cytosol] | several | - | WP_027016483.1 | -
Phosphate reversible transport via symport | H+ [extracellular space] + Phosphate [extracellular space] <-> H+ [cytosol] + Phosphate [cytosol] | several | - | WP_027015413.1 | -
L proline reversible transport via proton symport | H+ [extracellular space] + L-Proline [extracellular space] <-> H+ [cytosol] + L-Proline [cytosol] | several | - | WP_027013888.1 or WP_027014205.1 or WP_027016161.1 | -
Na+/Proline-L symporter | Sodium [extracellular space] + L-Proline [extracellular space] -> Sodium [cytosol] + L-Proline [cytosol] | several | - | WP_034386444.1 | -
L-serine via sodium symport | Sodium [extracellular space] + L-Serine [extracellular space] -> Sodium [cytosol] + L-Serine [cytosol] | several | - | WP_027017201.1 | -
Spermidine transport out via proton antiport | Spermidine [cytosol] + H+ [extracellular space] -> H+ [cytosol] + Spermidine [extracellular space] | several | - | WP_027016602.1 | -
Succinate transport via proton symport (2 H) | 2 H+ [extracellular space] + Succinate [extracellular space] -> 2 H+ [cytosol] + Succinate [cytosol] | several | - | WP_027013732.1 | -
Succinate transport via proton symport | H+ [extracellular space] + Succinate [extracellular space] <-> H+ [cytosol] + Succinate [cytosol] | several | - | WP_027013832.1 or WP_027017237.1 | -
L-threonine  via sodium symport | Sodium [extracellular space] + L-Threonine [extracellular space] -> Sodium [cytosol] + L-Threonine [cytosol] | several | - | WP_027017201.1 | -
Urea transport via facilitate diffusion | Urea [extracellular space] <-> Urea [cytosol] | several | - | WP_027014825.1 | -

Genes: WP_027013888.1, WP_027014044.1, WP_027013832.1, WP_027017009.1, WP_027016483.1, WP_027013732.1, WP_051303367.1, WP_027016508.1, WP_027016536.1, WP_051303258.1, WP_027014980.1, WP_027014213.1, WP_027015903.1, WP_027015905.1, WP_027015906.1, WP_027015907.1, WP_027015908.1, WP_084455039.1, WP_027015413.1, WP_027014205.1, WP_027016161.1, WP_034386444.1, WP_027017201.1, WP_027016602.1, WP_027017237.1, WP_027014825.1

Subsystem: Transport, extracellular